Pertussis - Pandoraea pulmonicola
KEGG pathway ppul05133
Organism: Pandoraea pulmonicola (Prokaryotes > Bacteria > Betaproteobacteria > Pandoraea)
Derived from the reference map by orthology, which does not show that the pathway is active here.
Class: Human Diseases > Infectious disease: bacterial

Pertussis, also known as whooping cough, is an acute respiratory infectious disease caused by a bacteria called Bordetella Pertussis. The characteristic symptoms are paroxysmal cough, inspiratory wheezing and post-tussive vomiting. Following the inhalation of respiratory secretions from an infected individual, bacteria enter the upper respiratory tract and adhere to epithelial cells. Several adhesion factors have been implicated: the filamentous hemagglutinin (FHA), fimbriae, and pertactin (Prn). Pertussis toxin (Ptx) and adenylate cyclase toxin (ACT) have been identified so far as major protein toxins of B. pertussis. PTX is a hexameric AB5-type exotoxin. Catalytic A subunit catalyzes the ADP-ribosylation of the Gi subunits of the heterotrimeric G protein, then inhibits multiple downstream pathways. ACT is able to penetrate the cytoplasmic membrane of host cells and becomes activated through the cleavage and the binding of calmodulin (CaM). Activated ACT converts ATP to cyclic AMP and subverts cellular signaling pathways.

## Interactions and regulation (reference wiring, genes placed by orthology)
* RO07_08575 [fhaB] group (RO07_08575 [fhaB], RO07_10215 [fhaB], RO07_11760 [fhaB], RO07_12370 [fhaB], RO07_13800 [fhaB]) is linked to Glycolipid (relation type not given).

## Genes
* RO07_22120: hypothetical protein [K07347]
* RO07_04765: hypothetical protein [K12340]
* RO07_16230: hypothetical protein [K12973; EC 2.3.1.251]
* RO07_08575: hypothetical protein [K15125]
* RO07_10215: hypothetical protein [K15125]
* RO07_11760: hypothetical protein [K15125]
* RO07_12370: hypothetical protein [K15125]
* RO07_13800: hypothetical protein [K15125]
